Target: ITGA4
Organism: Homo sapiens
Evidence: text mining, prediction, high-throughput screens or automatic expansion of pathway diagrams; not curated as such by hand
Identifier: P13612
Protein name: Integrin alpha-4

Text-mined or predicted regulation:
RPS6KA3 (Ribosomal protein S6 kinase alpha-3) acts on ITGA4 [NetworKIN; PMID 17570479]
E2F4 (Transcription factor E2F4) regulates transcription of ITGA4 [HTRIdb, PAZAR, DoRothEA confidence D; PMID 17531812]
ID1 (DNA-binding protein inhibitor ID-1) induces transcription of ITGA4 [GEREDB; PMID 20796276]
WT1 (Wilms tumor protein) induces transcription of ITGA4 [GEREDB; PMID 16920711]
Transcription factors without a cited paper, each regulates transcription of ITGA4: CEBPA, CTCF, E2F1, EGR1, FOXA1, HNF4A, SPI1, TAL1 [PAZAR, DoRothEA confidence D]; FOXP1 [PAZAR, ReMap, DoRothEA confidence B]; GATA1, NR4A1 [ReMap, DoRothEA confidence D]; RAD21 [ENCODE-proximal]; RUNX1, STAT1 [ARACNe-GTEx, PAZAR, DoRothEA confidence D]
Phosphorylation at Ser1027 by RPS6KA3 [KEA; PMID 17570479]